Slc26a3
Organism: Mus musculus (translated from human by orthology)
Evidence: text mining, prediction, high-throughput screens or automatic expansion of pathway diagrams; not curated as such by hand
Identifier: Q9WVC8
Protein name: Chloride anion exchanger

Text-mined or predicted regulation:
Cdx1 (Homeobox protein CDX-1) induces transcription of Slc26a3 [ExTRI; PMID 21494671]
Hmga1 (High mobility group protein HMG-I/HMG-Y) induces transcription of Slc26a3 [ExTRI; PMID 9823775]
Hr induces transcription of Slc26a3 [ExTRI; PMID 10933163]
Stat1 induces transcription of Slc26a3 [ExTRI, PAZAR, DoRothEA confidence D; PMID 19940027]
Tbp (TATA-box-binding protein) induces transcription of Slc26a3 [ExTRI; PMID 8537118]
Ybx1 (Y-box-binding protein 1) induces transcription of Slc26a3 [ExTRI; PMID 7876087]
Transcription factors without a cited paper, each regulates transcription of Slc26a3: Cebpa, Egr1, Foxa1, Gata2, Gata3, Mitf, Sox2 [PAZAR, DoRothEA confidence D]